Organism: Amborella trichopoda
Source: MapMan bin assignment (PLAZA 5.0)

Scaffold component (1):
ATR1096G117

Substrate adaptor activities (29):
ATR0019G003 ATR0022G045 ATR0030G027 ATR0075G017 ATR0075G019 ATR0075G032 ATR0075G035 ATR0075G041 ATR0075G047 ATR0208G018 ATR0559G013 ATR0559G210 ATR0559G322 ATR0582G180 ATR0584G195 ATR0618G088 ATR0626G311 ATR0686G240 ATR0697G008 ATR0706G177 ATR0739G154 ATR0743G148 ATR0751G123 ATR0772G100 ATR0824G123
ATR1001G004 ATR1127G055 ATR1127G163 ATR1131G039

MapMan bin: Protein homeostasis > ubiquitin-proteasome system > ubiquitin-fold protein conjugation > Cullin-based ubiquitylation complexes > CUL3-BTB E3 ubiquitin ligase complexes
Identifier: 19.2.2.8.2
Parent bin: Protein homeostasis > ubiquitin-proteasome system > ubiquitin-fold protein conjugation > Cullin-based ubiquitylation complexes
Child terms with annotated genes: Protein homeostasis > ubiquitin-proteasome system > ubiquitin-fold protein conjugation > Cullin-based ubiquitylation complexes > CUL3-BTB E3 ubiquitin ligase complexes > scaffold component CUL3 (1); Protein homeostasis > ubiquitin-proteasome system > ubiquitin-fold protein conjugation > Cullin-based ubiquitylation complexes > CUL3-BTB E3 ubiquitin ligase complexes > BTB/POZ substrate adaptor activities (29)
